Organism: [Bacteroides] pectinophilus ATCC 43243. Proteins placed by automatic annotation (unreviewed entries).

Sub-pathway: XMP from xanthine
Step 1 of 1: xanthine phosphoribosyltransferase (EC 2.4.2.22). Genes: xpt (BACPEC_01929, B7AS74)
  XMP + diphosphate = xanthine + 5-phospho-alpha-D-ribose 1-diphosphate [RHEA:10800]

Pathway: XMP biosynthesis via salvage pathway (purine metabolism) in [Bacteroides] pectinophilus ATCC 43243.
